L-threonine biosynthesis in Sinorhizobium alkalisoli

Class: Amino-acid biosynthesis. Proteins placed by automatic annotation (unreviewed entries).

Sub-pathway: L-threonine from L-aspartate
Step 1 of 5: aspartate kinase (EC 2.7.2.4). Genes: A8M32_15525 (A0A1E3VAU1)
  L-aspartate + ATP = 4-phospho-L-aspartate + ADP [RHEA:23776]
Step 2 of 5: aspartate-semialdehyde dehydrogenase (EC 1.2.1.11). Genes: asd (A8M32_13300, A0A1E3VBM3)
  L-aspartate 4-semialdehyde + phosphate + NADP(+) = 4-phospho-L-aspartate + NADPH + H(+) [RHEA:24284]
Step 4 of 5: homoserine kinase (EC 2.7.1.39). Genes: thrB (A8M32_21310, A0A1E3V5T0)
  L-homoserine + ATP = O-phospho-L-homoserine + ADP + H(+) [RHEA:13985]

Not placed at a step:
Other members. Genes: A8M32_05940 (A0A1E3VFI5), A8M32_07370 (A0A1E3VG07), A8M32_04635 (A0A1E3VG11)
